KDO(2)-lipid A biosynthesis in Aliiroseovarius pelagivivens

Class: Glycolipid biosynthesis. Proteins placed by automatic annotation (unreviewed entries).

Other members. Genes: acpP_3 (ALP8811_01612, A0A2R8AL37)
